# prostaglandin D2 signaling pathway

Organism: Heterocephalus glaber
Source: Rat Genome Database Pathway Ontology annotations
Evidence codes: ISO sequence orthology

Prostaglandin D2 signaling exerts important functions in the central nervous system (CNS) that among others, include the regulation of sleep and the perception of pain. The two D2 receptors are G-protein coupled receptors (GPCR).

Genes annotated directly: ISO from SMPDB (6):
Prkacb Gnb1 Ptgdr Gng12 LOC101716905 Adcy2

Identifier: PW:0001530
Parent terms: is a prostaglandin signaling pathway
